Pathway: Other glycan degradation - Dromaius novaehollandiae (emu)
KEGG pathway dne00511
Organism: Dromaius novaehollandiae (emu) (Eukaryotes > Animals > Birds > Palaeognathae)
Derived from the reference map by orthology, which does not show that the pathway is active here.
Class: Metabolism > Glycan biosynthesis and metabolism

[Genes]
  MAN2C1 (112992871): alpha-mannosidase 2C1 isoform X1 [K01191; EC 3.2.1.24]
  MANBA (112988457): beta-mannosidase isoform X1 [K01192; EC 3.2.1.25]
  112992184: glucosylceramidase-like [K01201; EC 3.2.1.45]
  GBA1 (112992203): glucosylceramidase-like [K01201; EC 3.2.1.45]
  112992213: glucosylceramidase-like [K01201; EC 3.2.1.45]
  FUCA1 (112982080): tissue alpha-L-fucosidase [K01206; EC 3.2.1.51]
  FUCA2 (112995062): plasma alpha-L-fucosidase [K01206; EC 3.2.1.51]
  ENGASE (112991610): cytosolic endo-beta-N-acetylglucosaminidase [K01227; EC 3.2.1.96]
  AGA (112986116): N(4)-(beta-N-acetylglucosaminyl)-L-asparaginase isoform X1 [K01444; EC 3.5.1.26]
  GLB1 (112994521): beta-galactosidase [K12309; EC 3.2.1.23]
  MAN2B1 (112997244): lysosomal alpha-mannosidase [K12311; EC 3.2.1.24]
  MAN2B2 (112996487): epididymis-specific alpha-mannosidase isoform X1 [K12312; EC 3.2.1.24]
  NEU2 (112988902): sialidase-2 [K12357; EC 3.2.1.18]
  NEU4 (112989493): sialidase-4 isoform X1 [K12357; EC 3.2.1.18]
  NEU3 (112990001): sialidase-3 [K12357; EC 3.2.1.18]
  HEXB (112987109): beta-hexosaminidase subunit beta [K12373; EC 3.2.1.52]
  HEXA (112992512): beta-hexosaminidase subunit alpha [K12373; EC 3.2.1.52]
  112985361: hexosaminidase D-like isoform X1 [K14459; EC 3.2.1.52]
  HEXD (112995528): hexosaminidase D isoform X1 [K14459; EC 3.2.1.52]
  GBA2 (112993605): non-lysosomal glucosylceramidase [K17108; EC 3.2.1.45]
